Wybutosine-tRNA(Phe) biosynthesis in Leishmania mexicana MHOM/GT/2001/U1103

Class: tRNA modification. Proteins placed by automatic annotation (unreviewed entries).

Member: tRNA 4-demethylwyosine synthase (AdoMet-dependent) (EC 4.1.3.44). Genes: LMXM_05_0750 (E9AKI1)
  N(1)-methylguanosine(37) in tRNA(Phe) + pyruvate + S-adenosyl-L-methionine = 4-demethylwyosine(37) in tRNA(Phe) + 5'-deoxyadenosine + L-methionine + CO2 + H2O [RHEA:36347]
Member: tRNA(Phe) {7-[3-amino-3-(methoxycarbonyl)propyl]wyosine(37)-N}-methoxycarbonyltransferase (EC 2.3.1.231); tRNA(Phe) [7-(3-amino-3-carboxypropyl)wyosine(37)-O]-methyltransferase (EC 2.1.1.290). Genes: LMXM_34_2940 (E9B6H3)
  7-[(3S)-(3-amino-3-methoxycarbonyl)propyl]wyosine(37) in tRNA(Phe) + S-adenosyl-L-methionine + CO2 = wybutosine(37) in tRNA(Phe) + S-adenosyl-L-homocysteine + 2 H(+) [RHEA:37119]
  7-[(3S)-3-amino-3-carboxypropyl]wyosine(37) in tRNA(Phe) + S-adenosyl-L-methionine = 7-[(3S)-(3-amino-3-methoxycarbonyl)propyl]wyosine(37) in tRNA(Phe) + S-adenosyl-L-homocysteine [RHEA:36903]
